Organism: Smittium simulii. Proteins placed by automatic annotation (unreviewed entries).

Sub-pathway: 2-hydroxy-3-oxobutyl phosphate from D-ribulose 5-phosphate
Step 1 of 1: 3,4-dihydroxy-2-butanone-4-phosphate synthase (EC 4.1.99.12). Genes: BB561_003374 (A0A2T9YLS9)
  D-ribulose 5-phosphate = (2S)-2-hydroxy-3-oxobutyl phosphate + formate + H(+) [RHEA:18457]

Sub-pathway: riboflavin from 2-hydroxy-3-oxobutyl phosphate and 5-amino-6-(D-ribitylamino)uracil
Step 1 of 2: 6,7-dimethyl-8-ribityllumazine synthase (EC 2.5.1.78). Genes: BB561_003099 (A0A2T9YMV1)
  (2S)-2-hydroxy-3-oxobutyl phosphate + 5-amino-6-(D-ribitylamino)uracil = 6,7-dimethyl-8-(1-D-ribityl)lumazine + phosphate + 2 H2O + H(+) [RHEA:26152]

Pathway: riboflavin biosynthesis (cofactor biosynthesis) in Smittium simulii.
